# Ncapg
Organism: Rattus norvegicus (translated from human by orthology)
Identifier: D3ZD72

Regulation collected from pathway and interaction resources:
- Cdk1 (Cyclin-dependent kinase 1) acts on Ncapg [HPRD, KEGG-MEDICUS, PhosphoSite, iPTMnet, phosphoELM; PMID 18977199]
- Csnk2a1 (Casein kinase II subunit alpha) inhibits Ncapg [KEGG-MEDICUS, PhosphoSite, iPTMnet; PMID 26462736]
- Signalling regulators without a cited paper, each activates Ncapg: Aurkb [KEGG-MEDICUS, Wang]; Btk, Tgfbr2 [Wang]
- Signalling regulators without a cited paper, each inhibits Ncapg: Csnk2a2 [KEGG-MEDICUS]
- Tcf7l2 induces transcription of Ncapg [Pavlidis2021; PMID 23295773]
- Binding partners, no direction known: A6HQ00 [HINT, IntAct, SPIKE, Wang; PMID 17268547, 26496610, 30858338, 35271311]; Ncapd2 [SPIKE, Wang; PMID 17268547]; Smc2 [SPIKE, Wang; PMID 17268547]